Organism: Populus trichocarpa
Source: PlantGSEA

Genes (1):
- Potri.008G043800

Set: KEGG_F-TYPE_H+-TRANSPORTING_ATPASE_SUBUNIT_D
F-type H+-transporting ATPase subunit d
